L-arabinose degradation via L-ribulose in Streptomyces gardneri

Class: Carbohydrate degradation. Proteins placed by automatic annotation (unreviewed entries).

Sub-pathway: D-xylulose 5-phosphate from L-arabinose (bacterial route)
Step 1 of 3: L-arabinose isomerase (EC 5.3.1.4). Genes: araA (SGA01_02300, A0A4Y3RA38)
  beta-L-arabinopyranose = L-ribulose [RHEA:14821]
Step 2 of 3: ribulokinase (EC 2.7.1.16). Genes: araB (SGA01_02290, A0A4Y3RAW7)
  D-ribulose + ATP = D-ribulose 5-phosphate + ADP + H(+) [RHEA:17601]
  L-ribulose + ATP = L-ribulose 5-phosphate + ADP + H(+) [RHEA:22072]
